Pathway: Mismatch repair - Faecalibacterium prausnitzii SL3/3
KEGG pathway fpa03430
Organism: Faecalibacterium prausnitzii SL3/3 (Prokaryotes > Bacteria > Clostridia > Faecalibacterium)
The steps and any description are KEGG's general ones. This genome's genes are matched to them by orthology.
Class: Genetic Information Processing > Replication and repair

[Genes]
* FPR_31510: DNA mismatch repair protein MutS [K03555]
* FPR_30640: MutS2 family protein [K07456]
* FPR_31500: DNA mismatch repair protein MutL [K03572]
* FPR_09560: DNA mismatch repair protein [K03573]
* FPR_29950: ATP-dependent DNA helicase PcrA [K03657; EC 5.6.2.4]
* FPR_30410: Exonuclease VII small subunit. [K03602; EC 3.1.11.6]
* FPR_23240: Single-stranded DNA-specific exonuclease [K07462; EC 3.1.-.-]
* FPR_27670: exonuclease RecJ [K07462; EC 3.1.-.-]
* FPR_24250: single-strand binding protein [K03111]
* FPR_31080: DNA polymerase III catalytic subunit, DnaE type [K02337; EC 2.7.7.7]
* FPR_28100: DNA polymerase III, subunits gamma and tau [K02343; EC 2.7.7.7]
* FPR_06720: DNA polymerase III, delta subunit [K02340; EC 2.7.7.7]
* FPR_09290: hypothetical protein [K02341; EC 2.7.7.7]
